Pathway: beta-Lactam resistance - Pseudomonas alvandae SWRI17
KEGG pathway palv01501
Organism: Pseudomonas alvandae SWRI17 (Prokaryotes > Bacteria > other Gammaproteobacteria > Pseudomonas)
The steps and any description are KEGG's general ones. This genome's genes are matched to them by orthology.
Class: Human Diseases > Drug resistance: antimicrobial

## Interactions and regulation (reference wiring, genes placed by orthology)
  Key: -> activation, -| inhibition, => induced expression, =| repressed expression, --- binding, -+- dissociation, ..> indirect effect, -/- lost interaction, ... state change.
  KSS97_07000 [oprD]/KSS97_14000 [oprD] -> beta-Lactam antibiotics
  beta-Lactam antibiotics -| KSS97_03145 [mrcA]; mrdA; KSS97_06100 [ftsI]; the complex of emhB/KSS97_07425 [acrB]/KSS97_16805 [acrB] + KSS97_22150 [acrA]/KSS97_07430 [acrA]/KSS97_16800 [acrA] + adeC group (adeC, KSS97_03665 [tolC], KSS97_13775 [tolC], KSS97_16060 [tolC])
  beta-Lactam antibiotics -> KSS97_22805 [ampG] (indirect effect)
  KSS97_22805 [ampG] -> nagZ (indirect effect)
  KSS97_10905 [ampC] -| beta-Lactam antibiotics

## Genes
  KSS97_07000: OprD family porin [K18093; EC 3.4.21.-]
  KSS97_14000: OprD family porin [K18093; EC 3.4.21.-]
  KSS97_22805: AmpG family muropeptide MFS transporter [K08218]
  nagZ (KSS97_10080): beta-N-acetylhexosaminidase [K01207; EC 3.2.1.52]
  KSS97_10905: beta-lactamase [K01467; EC 3.5.2.6]
  KSS97_22150: efflux RND transporter periplasmic adaptor subunit [K03585]
  KSS97_07430: efflux RND transporter periplasmic adaptor subunit [K03585]
  KSS97_16800: efflux RND transporter periplasmic adaptor subunit [K03585]
  emhB (KSS97_22155): efflux RND transporter permease subunit EmhB [K18138]
  KSS97_07425: multidrug efflux RND transporter permease subunit [K18138]
  KSS97_16805: multidrug efflux RND transporter permease subunit [K18138]
  adeC (KSS97_22160): AdeC/AdeK/OprM family multidrug efflux complex outer membrane factor [K18139]
  KSS97_03665: TolC family outer membrane protein [K12340]
  KSS97_13775: TolC family protein [K12340]
  KSS97_16060: TolC family outer membrane protein [K12340]
  KSS97_03145: penicillin-binding protein 1A [K05366; EC 2.4.99.28, 3.4.16.4]
  mrdA (KSS97_25420): penicillin-binding protein 2 [K05515; EC 3.4.16.4]
  KSS97_06100: penicillin-binding protein 2 [K03587; EC 3.4.16.4]
